Organism: Kalanchoe fedtschenkoi
Source: KfedtschenkoiCyc enzyme list, placed on PMN pathways by enzyme name (computationally predicted pathway/genome database)

Steps:
1. GTP + H2O => H+ + formate + 7,8-dihydroneopterin 3'-triphosphate (EC 3.5.4.16)
   enzyme: GTP cyclohydrolase I, encoded by Kaladp0053s0558, Kaladp0607s0055
2. 7,8-dihydroneopterin 3'-triphosphate + H2O => H+ + 7,8-dihydroneopterin 3'-phosphate + diphosphate (EC 3.6.1.67)
   enzyme: dihydroneopterin triphosphate diphosphatase, encoded by Kaladp0543s0004, Kaladp0020s0183, Kaladp0079s0121
3. 7,8-dihydroneopterin 3'-phosphate + H2O => D-erythro-7,8-dihydroneopterin + phosphate (EC 3.6.1)
   no enzyme is linked to this step in the database
4. D-erythro-7,8-dihydroneopterin => glycolaldehyde + 6-(hydroxymethyl)-7,8-dihydropterin (EC 4.1.2.25)
   enzyme: dihydroneopterin aldolase, encoded by Kaladp0087s0186
5. 6-(hydroxymethyl)-7,8-dihydropterin + ATP => H+ + (7,8-dihydropterin-6-yl)methyl diphosphate + AMP (EC 2.7.6.3)
   enzyme: 2-amino-4-hydroxy-6-hydroxymethyldihydropteridine diphosphokinase, encoded by Kaladp0024s0149

Genes (7): Kaladp0053s0558, Kaladp0607s0055, Kaladp0543s0004, Kaladp0020s0183, Kaladp0079s0121, Kaladp0087s0186, Kaladp0024s0149

Pathway name: 6-hydroxymethyl-dihydropterin diphosphate biosynthesis I

Identifier: PWY-6147
Pathway class: 6-Hydroxymethyl-Dihydropterin Diphosphate Biosynthesis
Evidence in the reference record: experimental

Summary (from the reference record of this pathway):
6-hydroxymethyl-dihydropterin diphosphate is the pterin precursor for the biosynthesis of several important cofactors, including tetrahydrofolate, methanopterin and sarcinapterin. This pterin is synthesized from GTP in a pathway that starts with GTP cyclohydrolase I, which converts GTP into 7,8-dihydroneopterin triphosphate. The triphosphate motif is removed by process that is still not completely understood, and the resulting 7,8-dihydro-D-neopterin is converted to 6-hydroxymethyl-7,8-dihydropterin by dihydroneopterin aldolase (FolB). In plants the pterin moiety is formed from GTP in the cytosol.
